MapMan bin: Enzyme classification > EC_1 oxidoreductases > EC_1.5 oxidoreductase acting on CH-NH group of donor
Species: Sequoiadendron giganteum
Database: MapMan bin assignment (PLAZA 5.0)
Identifier: 50.1.5
Parent bin: Enzyme classification > EC_1 oxidoreductases

Genes assigned to this bin (2):
- SEGI_03651
- SEGI_40039
